Gluconeogenesis in Saliterribacillus persicus

Class: Carbohydrate biosynthesis. Proteins placed by automatic annotation (unreviewed entries).

Member: fructose-bisphosphatase (EC 3.1.3.11). Genes: fbp (DFR57_11093, A0A368XDF9)
  beta-D-fructose 1,6-bisphosphate + H2O = beta-D-fructose 6-phosphate + phosphate [RHEA:11064]
Member: glucose-6-phosphate isomerase (EC 5.3.1.9). Genes: pgi (DFR57_10824, A0A368XIT3)
  alpha-D-glucose 6-phosphate = beta-D-fructose 6-phosphate [RHEA:11816]
Member: triose-phosphate isomerase (EC 5.3.1.1). Genes: tpiA (DFR57_108137, A0A368XGB9)
  D-glyceraldehyde 3-phosphate = dihydroxyacetone phosphate [RHEA:18585]
